Entner-Doudoroff pathway in Sulfitobacter donghicola DSW-25 = KCTC 12864 = JCM 14565

Class: Carbohydrate metabolism. Proteins placed by automatic annotation (unreviewed entries).

Member: phosphogluconate dehydratase (EC 4.2.1.12). Genes: edd (DSW25_05705, A0A073IHB1)
  6-phospho-D-gluconate = 2-dehydro-3-deoxy-6-phospho-D-gluconate + H2O [RHEA:17277]
